# Pantothenate and CoA biosynthesis - Sphingobacterium psychroaquaticum
KEGG pathway spsc00770
Organism: Sphingobacterium psychroaquaticum (Prokaryotes > Bacteria > Bacteroidota > Sphingobacterium)
Derived from the reference map by orthology, which does not show that the pathway is active here.
Class: Metabolism > Metabolism of cofactors and vitamins

## Coenzyme A biosynthesis, pantothenate => CoA (module M00120, complete in this genome)
1) Pantothenate => D-4'-Phosphopantothenate. ATP + Pantothenate <=> ADP + D-4'-Phosphopantothenate (R03018, EC 2.7.1.33). Catalysed by type I pantothenate kinase: E2P86_09600.
2) D-4'-Phosphopantothenate => (R)-4'-Phosphopantothenoyl-L-cysteine. CTP + D-4'-Phosphopantothenate + L-Cysteine <=> CMP + Diphosphate + (R)-4'-Phosphopantothenoyl-L-cysteine (R04231, EC 6.3.2.5). Catalysed by phosphopantothenoylcysteine decarboxylase / phosphopantothenate---cysteine ligase: coaBC (E2P86_00185).
3) (R)-4'-Phosphopantothenoyl-L-cysteine => Pantetheine 4'-phosphate. (R)-4'-Phosphopantothenoyl-L-cysteine <=> Pantetheine 4'-phosphate + CO2 (R03269, EC 4.1.1.36). Catalysed by phosphopantothenoylcysteine decarboxylase / phosphopantothenate---cysteine ligase: coaBC.
4) Pantetheine 4'-phosphate <=> Dephospho-CoA. ATP + Pantetheine 4'-phosphate <=> Diphosphate + Dephospho-CoA (R03035, EC 2.7.7.3). Catalysed by pantetheine-phosphate adenylyltransferase: coaD (E2P86_12095).
5) Dephospho-CoA => CoA. ATP + Dephospho-CoA <=> ADP + CoA (R00130, EC 2.7.1.24). Catalysed by dephospho-CoA kinase: E2P86_05750.

## Pantothenate biosynthesis, valine/L-aspartate => pantothenate (module M00119, partly present)
1) L-Valine <=> 3-Methyl-2-oxobutanoic acid. L-Valine + 2-Oxoglutarate <=> 3-Methyl-2-oxobutanoic acid + L-Glutamate (R01214, EC 2.6.1.42). Catalysed by branched-chain amino acid aminotransferase: E2P86_14645, E2P86_01625.
2) 3-Methyl-2-oxobutanoic acid => 2-Dehydropantoate. 5,10-Methylenetetrahydrofolate + 3-Methyl-2-oxobutanoic acid + H2O <=> Tetrahydrofolate + 2-Dehydropantoate (R01226, EC 2.1.2.11). Catalysed by 3-methyl-2-oxobutanoate hydroxymethyltransferase: panB (E2P86_08315).
3) 2-Dehydropantoate <=> (R)-Pantoate. Reaction R02472. No gene is listed for this step.
4) New starting compound: L-Aspartate => beta-Alanine. L-Aspartate <=> beta-Alanine + CO2 (R00489, EC 4.1.1.11). Catalysed by aspartate 1-decarboxylase: E2P86_15945.
5) (R)-Pantoate + beta-Alanine => Pantothenate. ATP + (R)-Pantoate + beta-Alanine <=> AMP + Diphosphate + Pantothenate (R02473, EC 6.3.2.1). Catalysed by pantoate--beta-alanine ligase: E2P86_15940.

## Further reactions
* 3-Aminopropanal => beta-Alanine. 3-Aminopropanal + NAD+ + H2O <=> beta-Alanine + NADH + H+ (R00904, EC 1.2.1.3). Catalysed by aldehyde dehydrogenase (NAD+): E2P86_05450.
* CoA + Apo-[acyl-carrier protein] => Acyl-carrier protein + Adenosine 3',5'-bisphosphate. CoA + Apo-[acyl-carrier protein] <=> Adenosine 3',5'-bisphosphate + Acyl-carrier protein (R01625, EC 2.7.8.-). Catalysed by 4'-phosphopantetheinyl transferase: E2P86_01010.
* Pyruvate => (S)-2-Acetolactate. (S)-2-Acetolactate + CO2 <=> 2 Pyruvate (R00226, EC 2.2.1.6). Catalysed by acetolactate synthase I/II/III large subunit: E2P86_09260, ilvB (E2P86_01615); acetolactate synthase I/III small subunit: ilvN (E2P86_01610).
* (S)-2-Acetolactate => (R)-2,3-Dihydroxy-3-methylbutanoate. (R)-2,3-Dihydroxy-3-methylbutanoate + NADP+ <=> (S)-2-Acetolactate + NADPH + H+ (R04439, EC 1.1.1.86). Catalysed by ketol-acid reductoisomerase: ilvC (E2P86_01600).
* (R)-2,3-Dihydroxy-3-methylbutanoate => 3-Methyl-2-oxobutanoic acid. (R)-2,3-Dihydroxy-3-methylbutanoate <=> 3-Methyl-2-oxobutanoic acid + H2O (R04441, EC 4.2.1.9). Catalysed by dihydroxy-acid dehydratase: ilvD (E2P86_01620).
* Pantetheine => Pantetheine 4'-phosphate. ATP + Pantetheine <=> ADP + Pantetheine 4'-phosphate (R02971, EC 2.7.1.33). Catalysed by type I pantothenate kinase: E2P86_09600.
* N-((R)-Pantothenoyl)-L-cysteine => (R)-4'-Phosphopantothenoyl-L-cysteine. ATP + N-((R)-Pantothenoyl)-L-cysteine <=> ADP + (R)-4'-Phosphopantothenoyl-L-cysteine (R04391, EC 2.7.1.33). Catalysed by type I pantothenate kinase: E2P86_09600.

## Modules complete in this genome
* Valine/isoleucine biosynthesis, pyruvate => valine / 2-oxobutanoate => isoleucine (M00019)
* Coenzyme A biosynthesis, pantothenate => CoA (M00120)
